A KEGG organism pathway
Organism: Acidocella sp. MX-AZ03 (Prokaryotes > Bacteria > Alphaproteobacteria > Acidocella)
Derived from the reference map by orthology, which does not show that the pathway is active here.

## Genes
* GT370_08355: DNA polymerase III subunit gamma/tau [K02343; EC 2.7.7.7]
* GT370_04360: DNA polymerase III subunit delta' [K02341; EC 2.7.7.7]
* GT370_03265: DNA polymerase III subunit chi [K02339; EC 2.7.7.7]
* dnaN (GT370_08105): DNA polymerase III subunit beta [K02338; EC 2.7.7.7]
* GT370_11425: replicative DNA helicase [K02314; EC 5.6.2.3]
* dnaG (GT370_01265): DNA primase [K02316; EC 2.7.7.101]
* ssb (GT370_08230): single-stranded DNA-binding protein [K03111]
* rnhA (GT370_17070): ribonuclease HI [K03469; EC 3.1.26.4]
* GT370_17270: ribonuclease HII [K03470; EC 3.1.26.4]
* ligA (GT370_10975): NAD-dependent DNA ligase LigA [K01972; EC 6.5.1.2]

The pathway described above: DNA replication - Acidocella sp. MX-AZ03
KEGG pathway acim03030
Class: Genetic Information Processing > Replication and repair

A complex network of interacting proteins and enzymes is required for DNA replication. Generally, DNA replication follows a multistep enzymatic pathway. At the DNA replication fork, a DNA helicase (DnaB or MCM complex) precedes the DNA synthetic machinery and unwinds the duplex parental DNA in cooperation with the SSB or RPA. On the leading strand, replication occurs continuously in a 5 to 3 direction, whereas on the lagging strand, DNA replication occurs discontinuously by synthesis and joining of short Okazaki fragments. In prokaryotes, the leading strand replication apparatus consists of a DNA polymerase (pol III core), a sliding clamp (beta), and a clamp loader (gamma delta complex). The DNA primase (DnaG) is needed to form RNA primers. Normally, during replication of the lagging-strand DNA template, an RNA primer is removed either by an RNase H or by the 5 to 3 exonuclease activity of DNA pol I, and the DNA ligase joins the Okazaki fragments. In eukaryotes, three DNA polymerases (alpha, delta, and epsilon) have been identified. DNA primase forms a permanent complex with DNA polymerase alpha. PCNA and RFC function as a clamp and a clamp loader. FEN 1 and RNase H1 remove the RNA from the Okazaki fragments and DNA ligase I joins the DNA.
